Type VII secretion system in Nonomuraea ATCC 55076

Genome GCF_002057455.1 (Actinomycetota); 2 of 11 orthologous groups present.

- EccB, Type VII secretion system protein EccB (COG6049): BKM31_RS31775 (WP_080041640.1, 464 aa), BKM31_RS39580 (WP_268966898.1, 354 aa)
- EccC, Type VII secretion system protein EccC (COG6062): BKM31_RS31790 (WP_080047101.1, 1321 aa), BKM31_RS39665 (WP_080042979.1, 1328 aa)
Not found in this genome: EccA (COG1223), EccE (COG6050), EspE (COG6052), EspF (COG6053), EspG (COG6054), EspH (COG6055), EspJ (COG6056), EspK (COG6057), EssA (COG6051)
